A KEGG organism pathway
Organism: Marinicella algicola (Prokaryotes > Bacteria > other Gammaproteobacteria > Marinicella)
Genes are placed on KEGG's reference pathway by orthology. The organism may not use every step.
Only part of this genome's gene assignments is listed here.

Genes:
rho (PN837_008900): transcription termination factor Rho [K03628]

This pathway is RNA degradation - Marinicella algicola.
KEGG pathway mzw03018
Class: Genetic Information Processing > Folding, sorting and degradation
